Organism: Zophobihabitans entericus. Proteins placed by automatic annotation (unreviewed entries).

Sub-pathway: formate from pyruvate
Step 1 of 1: formate C-acetyltransferase (EC 2.3.1.54). Genes: pflB (IPMB12_09535, A0A6G9IDK8)
  formate + acetyl-CoA = pyruvate + CoA [RHEA:11844]

Pathway: pyruvate fermentation (fermentation) in Zophobihabitans entericus.
